A KEGG organism pathway
Organism: Virgibacillus salarius (Prokaryotes > Bacteria > Bacilli > Virgibacillus)
Derived from the reference map by orthology, which does not show that the pathway is active here.
Only part of this genome's gene assignments is listed here.

[Reaction sequence 1 (genes listed for only part of it)]
1. Pantothenate => D-4'-Phosphopantothenate. ATP + Pantothenate <=> ADP + D-4'-Phosphopantothenate (R03018, EC 2.7.1.33). Catalysed by type II pantothenate kinase: coaW (PD280_10970).
2. D-4'-Phosphopantothenate => (R)-4'-Phosphopantothenoyl-L-cysteine. Reaction R04230 or R04231.
3. (R)-4'-Phosphopantothenoyl-L-cysteine => Pantetheine 4'-phosphate. Reaction R03269.
4. Pantetheine 4'-phosphate <=> Dephospho-CoA. ATP + Pantetheine 4'-phosphate <=> Diphosphate + Dephospho-CoA (R03035, EC 2.7.7.3). Catalysed by pantetheine-phosphate adenylyltransferase: coaD (PD280_18655).
5. Dephospho-CoA => CoA. ATP + Dephospho-CoA <=> ADP + CoA (R00130, EC 2.7.1.24). Catalysed by dephospho-CoA kinase: coaE (PD280_14030).

[Further reactions]
  3-Methyl-2-oxobutanoic acid => 2-Dehydropantoate. 5,10-Methylenetetrahydrofolate + 3-Methyl-2-oxobutanoic acid + H2O <=> Tetrahydrofolate + 2-Dehydropantoate (R01226, EC 2.1.2.11). Catalysed by 3-methyl-2-oxobutanoate hydroxymethyltransferase: panB (PD280_20555).
  (R)-Pantoate + beta-Alanine => Pantothenate. ATP + (R)-Pantoate + beta-Alanine <=> AMP + Diphosphate + Pantothenate (R02473, EC 6.3.2.1). Catalysed by pantoate--beta-alanine ligase: panC (PD280_20560).
  CoA + Apo-[acyl-carrier protein] => Acyl-carrier protein + Adenosine 3',5'-bisphosphate. CoA + Apo-[acyl-carrier protein] <=> Adenosine 3',5'-bisphosphate + Acyl-carrier protein (R01625, EC 2.7.8.7). Catalysed by holo-[acyl-carrier protein] synthase: acpS (PD280_02195).
  Pyruvate => (S)-2-Acetolactate. (S)-2-Acetolactate + CO2 <=> 2 Pyruvate (R00226, EC 2.2.1.6). Catalysed by acetolactate synthase I/III small subunit: ilvN (PD280_11225).
  (S)-2-Acetolactate => (R)-2,3-Dihydroxy-3-methylbutanoate. (R)-2,3-Dihydroxy-3-methylbutanoate + NADP+ <=> (S)-2-Acetolactate + NADPH + H+ (R04439, EC 1.1.1.86). Catalysed by ketol-acid reductoisomerase: ilvC (PD280_11230).
  (R)-2,3-Dihydroxy-3-methylbutanoate => 3-Methyl-2-oxobutanoic acid. (R)-2,3-Dihydroxy-3-methylbutanoate <=> 3-Methyl-2-oxobutanoic acid + H2O (R04441, EC 4.2.1.9). Catalysed by dihydroxy-acid dehydratase: ilvD (PD280_11215).
  Pantetheine => Pantetheine 4'-phosphate. ATP + Pantetheine <=> ADP + Pantetheine 4'-phosphate (R02971, EC 2.7.1.33). Catalysed by type II pantothenate kinase: coaW.
  N-((R)-Pantothenoyl)-L-cysteine => (R)-4'-Phosphopantothenoyl-L-cysteine. ATP + N-((R)-Pantothenoyl)-L-cysteine <=> ADP + (R)-4'-Phosphopantothenoyl-L-cysteine (R04391, EC 2.7.1.33). Catalysed by type II pantothenate kinase: coaW.

This pathway is Pantothenate and CoA biosynthesis - Virgibacillus salarius.
KEGG pathway vss00770
Class: Metabolism > Metabolism of cofactors and vitamins
